Salivary secretion - Acinonyx jubatus (cheetah)
KEGG pathway aju04970
Organism: Acinonyx jubatus (cheetah) (Eukaryotes > Animals > Mammals > Carnivora)
Genes are placed on KEGG's reference pathway by orthology. The organism may not use every step.
Class: Organismal Systems > Digestive system

Saliva has manifold functions in maintaining the integrity of the oral tissues, in protecting teeth from caries, in the tasting and ingestion of food, in speech and in the tolerance of tenures, for example. Salivary secretion occurs in response to stimulation by neurotransmitters released from autonomic nerve endings. There are two secretory pathways: protein exocytosis and fluid secretion. Sympathetic stimulation leads to the activation of adenylate cyclase and accumulation of intracellular cAMP. The elevation of cAMP causes the secretion of proteins such as amylase and mucin. In contrast, parasympathetic stimulation activates phospholipase C and causes the elevation of intracellular Ca2+, which leads to fluid secretion; that is, water and ion transport. Ca2+ also induces amylase secretion, but the amount is smaller than that induced by cAMP.

## Interactions and regulation (reference wiring, genes placed by orthology)
* L-Noradrenaline activates ADRB1/ADRB2/ADRB3 and ADRA1A/ADRA1B/ADRA1D.
* ADRB1/ADRB2/ADRB3 activates 106969924 [GNAS]/106969942 [GNAS].
* 106969924 [GNAS]/106969942 [GNAS] activates ADCY1 group (ADCY1, ADCY2, ADCY3, ADCY4, ADCY5, ADCY6, ADCY7, ADCY8, ADCY9).
* ADCY1 group activates 3',5'-Cyclic AMP.
* 3',5'-Cyclic AMP activates PRKACB/PRKACA.
* PRKACB/PRKACA acts indirectly on VAMP2.
* ADRA1A/ADRA1B/ADRA1D activates GNAQ.
* GNAQ activates PLCB2 group (PLCB2, PLCB4, PLCB1, PLCB3).
* PLCB2 group activates Diacylglycerol and D-myo-Inositol 1,4,5-trisphosphate.
* Diacylglycerol activates PRKCA/PRKCB/PRKCG.
* D-myo-Inositol 1,4,5-trisphosphate activates ITPR1/ITPR2/ITPR3.
* Acetylcholine activates CHRM3.
* CHRM3 activates GNAQ.
* Calcium cation activates CALM3 group (CALM3, CALM2, CALML4, CALML6, CALM1, 106988135 [CALM], 106988136 [CALM]).
* Calcium cation acts indirectly on KCNN4, KCNMA1, BEST2 and 106969253 [AQP5].
* CALM3 group activates NOS1.
* NOS1 activates Nitric oxide.
* Nitric oxide activates GUCY1A1/GUCY1A2/GUCY1B1.
* GUCY1A1/GUCY1A2/GUCY1B1 activates 3',5'-Cyclic GMP.
* 3',5'-Cyclic GMP activates PRKG1/PRKG2.
* PRKG1/PRKG2 activates CD38/BST1.
* CD38/BST1 activates Cyclic ADP-ribose.
* Cyclic ADP-ribose activates RYR3.
* 106969253 [AQP5] changes state to 106969253 [AQP5].

## Genes
* 106965604: cystatin-C-like [K13899]
* ATP1B1 (106966210): sodium/potassium-transporting ATPase subunit beta [K01540]
* FXYD2 (106966269): sodium/potassium-transporting ATPase subunit gamma isoform X2 [K01538]
* ADRA1A (106966540): alpha-1A adrenergic receptor isoform X2 [K04135]
* AMY2B (106966982): alpha-amylase 2B [K01176; EC 3.2.1.1]
* LYZ (106967429): lysozyme C [K13915; EC 3.2.1.17]
* ADRA1B (106967619): alpha-1B adrenergic receptor [K04136]
* ADCY1 (106968223): adenylate cyclase type 1 [K08041; EC 4.6.1.1]
* PLCB2 (106968579): 1-phosphatidylinositol 4,5-bisphosphate phosphodiesterase beta-2 isoform X1 [K05858; EC 3.1.4.11]
* ITPR2 (106968786): inositol 1,4,5-triphosphate receptor type 2 [K04959]
* 106969253: aquaporin-5 [K09867]
* ADCY6 (106969297): adenylate cyclase type 6 isoform X1 [K08046; EC 4.6.1.1]
* 106969360: lysozyme C, milk isozyme [K13915; EC 3.2.1.17]
* DMBT1 (106969404): deleted in malignant brain tumors 1 protein [K13912]
* PRKG1 (106969513): cGMP-dependent protein kinase 1 isoform X1 [K07376; EC 2.7.11.12]
* SLC4A2 (106969575): solute carrier family 4 (anion exchanger), member 2 [K13855]
* ATP1A1 (106969643): sodium/potassium-transporting ATPase subunit alpha-1 [K01539; EC 7.2.2.13]
* KCNMA1 (106969710): potassium large conductance calcium-activated channel subfamily M alpha member 1 [K04936]
* RYR3 (106969802): ryanodine receptor 3 [K04963]
* 106969924: neuroendocrine secretory protein 55 [K04632]
* 106969942: guanine nucleotide-binding protein G(s) subunit alpha isoform X1 [K04632]
* PRKCB (106970449): protein kinase C beta type isoform X1 [K19662; EC 2.7.11.13]
* SLC12A2 (106970727): solute carrier family 12 (sodium/potassium/chloride transporter), member 2 [K10951]
* ATP2B4 (106970793): plasma membrane calcium-transporting ATPase 4 isoform X3 [K05850; EC 7.2.2.10]
* ADCY2 (106971248): adenylate cyclase type 2 isoform X1 [K08042; EC 4.6.1.1]
* NOS1 (106971710): nitric oxide synthase, brain isoform X1 [K13240; EC 1.14.13.39]
* ATP2B2 (106972378): plasma membrane calcium-transporting ATPase 2 isoform X1 [K05850; EC 7.2.2.10]
* VAMP2 (106972449): vesicle-associated membrane protein 2 [K13504]
* ATP1B2 (106972503): sodium/potassium-transporting ATPase subunit beta [K01540]
* PRKACB (106973352): cAMP-dependent protein kinase catalytic subunit beta isoform X1 [K04345; EC 2.7.11.11]
* KCNN4 (106973618): potassium intermediate/small conductance calcium-activated channel subfamily N member 4 [K04945]
* CALM3 (106973635): calmodulin-3 [K02183]
* PRKCA (106975306): protein kinase C alpha type isoform X1 [K02677; EC 2.7.11.13]
* GNAQ (106975317): guanine nucleotide-binding protein G(q) subunit alpha [K04634]
* BST1 (106975627): ADP-ribosyl cyclase/cyclic ADP-ribose hydrolase 2 isoform X1 [K18152; EC 3.2.2.6, 2.4.99.20]
* CD38 (106975653): ADP-ribosyl cyclase/cyclic ADP-ribose hydrolase 1 isoform X1 [K01242; EC 3.2.2.6, 2.4.99.20]
* ITPR3 (106976077): inositol 1,4,5-triphosphate receptor type 3 [K04960]
* PLCB4 (106976431): 1-phosphatidylinositol 4,5-bisphosphate phosphodiesterase beta-4 isoform X1 [K05858; EC 3.1.4.11]
* PLCB1 (106976432): 1-phosphatidylinositol 4,5-bisphosphate phosphodiesterase beta-1 isoform X1 [K05858; EC 3.1.4.11]
* ATP2B1 (106976608): plasma membrane calcium-transporting ATPase 1 isoform X1 [K05850; EC 7.2.2.10]
* ADCY8 (106976879): adenylate cyclase type 8 isoform X1 [K08048; EC 4.6.1.1]
* PRKG2 (106976911): cGMP-dependent protein kinase 2 isoform X1 [K19477; EC 2.7.11.12]
* CALM2 (106977221): calmodulin-2 [K02183]
* SLC9A1 (106977548): solute carrier family 9 (sodium/hydrogen exchanger), member 1 [K05742]
* 106978517: sodium/potassium-transporting ATPase subunit alpha-4 isoform X1 [K01539; EC 7.2.2.13]
* ATP2B3 (106978648): plasma membrane calcium-transporting ATPase 3 isoform X1 [K05850; EC 7.2.2.10]
* ADCY9 (106978803): adenylate cyclase type 9 [K08049; EC 4.6.1.1]
* ITPR1 (106978946): inositol 1,4,5-triphosphate receptor type 1 [K04958]
* CAMP (106979177): cathelicidin antimicrobial peptide [K13916]
* ADRA1D (106980152): alpha-1D adrenergic receptor [K04137]
* CALML4 (106980445): LOW QUALITY PROTEIN: calmodulin-like protein 4 [K02183]
* PRKCG (106980855): protein kinase C gamma type isoform X1 [K19663; EC 2.7.11.13]
* ADRB2 (106981678): beta-2 adrenergic receptor [K04142]
* PLCB3 (106981698): 1-phosphatidylinositol 4,5-bisphosphate phosphodiesterase beta-3 isoform X1 [K05858; EC 3.1.4.11]
* ATP1B3 (106981973): sodium/potassium-transporting ATPase subunit beta [K01540]
* GUCY1B1 (106982460): guanylate cyclase soluble subunit beta-1 isoform X1 [K12319; EC 4.6.1.2]
* GUCY1A1 (106982463): guanylate cyclase soluble subunit alpha-1 [K12318; EC 4.6.1.2]
* CHRM3 (106982521): muscarinic acetylcholine receptor M3 [K04131]
* GUCY1A2 (106983909): guanylate cyclase soluble subunit alpha-2 isoform X1 [K12318; EC 4.6.1.2]
* ADCY5 (106984082): adenylate cyclase type 5 isoform X1 [K08045; EC 4.6.1.1]
* CALML6 (106984637): calmodulin-like protein 6 isoform X1 [K02183]
* ATP1A2 (106985576): sodium/potassium-transporting ATPase subunit alpha-2 [K01539; EC 7.2.2.13]
* PRKACA (106985791): cAMP-dependent protein kinase catalytic subunit alpha isoform X1 [K04345; EC 2.7.11.11]
* ADCY7 (106985835): adenylate cyclase type 7 isoform X4 [K08047; EC 4.6.1.1]
* BEST2 (106985992): bestrophin-2 [K13879]
* ATP1B4 (106986116): sodium/potassium-transporting ATPase subunit beta [K01540]
* TRPV6 (106986529): transient receptor potential cation channel subfamily V member 6 [K04975]
* MUC5B (106987383): mucin-5B [K13908]
* ATP1A3 (106987698): sodium/potassium-transporting ATPase subunit alpha-3 isoform X1 [K01539; EC 7.2.2.13]
* ADCY4 (106987869): adenylate cyclase type 4 isoform X5 [K08044; EC 4.6.1.1]
* CALM1 (106987911): calmodulin-1 [K02183]
* 106988135: calmodulin-like [K02183]
* 106988136: calmodulin-like protein 3 [K02183]
* ADCY3 (106989109): adenylate cyclase type 3 isoform X1 [K08043; EC 4.6.1.1]
* LPO (106989967): lactoperoxidase [K12550; EC 1.11.1.7]
* 113592413: cystatin-C-like [K13899]
* MUC5AC (113597870): LOW QUALITY PROTEIN: mucin-5AC [K13908]
* ADRB1 (113600301): beta-1 adrenergic receptor [K04141]
* ADRB3 (113602685): beta-3 adrenergic receptor isoform X1 [K04143]
* 128312583: deleted in malignant brain tumors 1 protein [K13912]

## Compounds on the reference map, across all species
H2O; CO2; Calcium cation; H+; Diacylglycerol; Potassium cation; HCO3-; Nitric oxide; L-Noradrenaline; 3',5'-Cyclic AMP; Cl-; 3',5'-Cyclic GMP; D-myo-Inositol 1,4,5-trisphosphate; Sodium cation; Carbonic acid; Acetylcholine; Cyclic ADP-ribose

## Related pathways
* Calcium signaling pathway; Tight junction; Carbohydrate digestion and absorption
